Pathway: Phosphonate and phosphinate metabolism - Cognatishimia activa
KEGG pathway cact00440
Organism: Cognatishimia activa (Prokaryotes > Bacteria > Alphaproteobacteria > Cognatishimia)
Genes are placed on KEGG's reference pathway by orthology. The organism may not use every step.
Only part of this genome's gene assignments is listed here.
Class: Metabolism > Metabolism of other amino acids

Natural products containing carbon-phosphorous bonds, so-called C-P compounds, are derivatives of phosphonate and phosphinate with substitution of alkyl group for hydrogen of phosphorus-hydrogen bonds. C-P compounds have been found in many organisms, but only protists and bacteria, mostly Actinobacteria, have biosynthetic capacity. A common reaction in the biosynthetic pathway is C-P bond forming reaction from phosphoenolpyruvate (PEP) to phosphonopyruvate (PnPy) catalyzed by PEP phosphomutase. 2-Aminoethylphosphonate (AEP) is the most abundant C-P compound in the natural world. AEP derivatives include phosphonoprotein, phosphonoglycan, and phosphonolipid. Other known C-P compounds are bioactive substances used in medicine (antibiotics) and agriculture (herbicide) such as fosfomycin, FR-33289, rhizocticin, and bialaphos.

Reactions
- Methylphosphonate => alpha-D-Ribose 1-methylphosphonate 5-triphosphate. ATP + Methylphosphonate <=> alpha-D-Ribose 1-methylphosphonate 5-triphosphate + Adenine (R10185, EC 2.7.8.37). Catalysed by alpha-D-ribose 1-methylphosphonate 5-triphosphate synthase subunit PhnL: phnL (HZ995_11740); alpha-D-ribose 1-methylphosphonate 5-triphosphate synthase subunit PhnH: phnH (HZ995_11720); alpha-D-ribose 1-methylphosphonate 5-triphosphate synthase subunit PhnG: phnG (HZ995_11715).
- alpha-D-Ribose 1-methylphosphonate 5-triphosphate => alpha-D-Ribose 1-methylphosphonate 5-phosphate. alpha-D-Ribose 1-methylphosphonate 5-triphosphate + H2O <=> alpha-D-Ribose 1-methylphosphonate 5-phosphate + Diphosphate (R10186, EC 3.6.1.63). Catalysed by alpha-D-ribose 1-methylphosphonate 5-triphosphate diphosphatase: HZ995_02975, HZ995_08900, HZ995_11750.
